Clusters of the STRING functional association network
Organism: Erythranthe guttata

RNA polymerase III complex: A0A022Q6E3, A0A022Q8V3, A0A022QAI9, A0A022QB22, A0A022QH93, A0A022QIU7, A0A022QKC1, A0A022QNW7, A0A022QY75, A0A022R0E4, A0A022R2L8, A0A022R7U5, A0A022RGI8, A0A022RGY6, A0A022RHA5, A0A022RQE8, A0A022RW96, A0A022S0C8, A0A022S2E2
RNA polymerase III complex: A0A022Q6E3, A0A022Q8V3, A0A022QIU7, A0A022QKC1, A0A022QNW7, A0A022QY75, A0A022R0E4, A0A022R7U5, A0A022RQE8, A0A022S0C8, A0A022S2E2
RNA polymerase III complex: A0A022QIU7, A0A022QY75, A0A022R0E4, A0A022R7U5, A0A022S0C8, A0A022S2E2
RNA polymerase I complex: A0A022Q3N5, A0A022QBS1, A0A022QKS2, A0A022RI56, A0A022S3K4
RNA Polymerase I Transcription Initiation: A0A022QHM9, A0A022QHW1, A0A022R8V7, A0A022RAU0, A0A022REM0
RNA polymerase III transcription regulator complex: A0A022PZW1, A0A022Q2X7, A0A022Q491, A0A022R3Z1, A0A022RMP3
Transcription elongation factor complex, and Regulation of DNA-templated transcription, elongation: A0A022PPS2, A0A022PSZ6, A0A022PUZ6, A0A022PWB0, A0A022PWS7, A0A022PYU2, A0A022Q3W1, A0A022Q6B4, A0A022Q7H9, A0A022Q8M1, A0A022Q9U2, A0A022QA46, A0A022QFA5, A0A022QHT2, A0A022QJ29, A0A022QK55, A0A022QKZ6, A0A022QL36, A0A022QN95, A0A022QQM0, A0A022QSY2, A0A022QT24, A0A022QVB3, A0A022QZ83, A0A022R023, A0A022R1L2, A0A022R1L7, A0A022R208, A0A022R376, A0A022R5L2, A0A022R6D2, A0A022R6S3, A0A022R7K1, A0A022RA51, A0A022RAJ5, A0A022RDB8, A0A022RHH8, A0A022RHH9, A0A022RHM2, A0A022RN22, A0A022RNC9, A0A022RNY3, A0A022RP18, A0A022RPZ4, A0A022RSW6, A0A022RVQ8, A0A022RYP1, A0A022S0P8
Transcription elongation factor complex, and 7-methylguanosine mRNA capping: A0A022PPS2, A0A022PSZ6, A0A022PUZ6, A0A022PWB0, A0A022PWS7, A0A022PYU2, A0A022Q6B4, A0A022Q7H9, A0A022Q8M1, A0A022Q9U2, A0A022QA46, A0A022QFA5, A0A022QJ29, A0A022QK55, A0A022QKZ6, A0A022QL36, A0A022QN95, A0A022QQM0, A0A022QT24, A0A022QVB3, A0A022QZ83, A0A022R023, A0A022R1L2, A0A022R1L7, A0A022R208, A0A022R376, A0A022R5L2, A0A022R6D2, A0A022R6S3, A0A022R7K1, A0A022RA51, A0A022RAJ5, A0A022RDB8, A0A022RHH8, A0A022RHH9, A0A022RHM2, A0A022RNC9, A0A022RNY3, A0A022RP18, A0A022RSW6, A0A022RYP1, A0A022S0P8
Transcription elongation factor complex, and Protein IWS1 homolog 1/2: A0A022PPS2, A0A022PSZ6, A0A022PWB0, A0A022PWS7, A0A022PYU2, A0A022Q8M1, A0A022Q9U2, A0A022QK55, A0A022QKZ6, A0A022QL36, A0A022QN95, A0A022QT24, A0A022QVB3, A0A022QZ83, A0A022R1L2, A0A022R208, A0A022R5L2, A0A022R6D2, A0A022R6S3, A0A022R7K1, A0A022RA51, A0A022RAJ5, A0A022RHH8, A0A022RHH9, A0A022RHM2, A0A022RNC9, A0A022RNY3, A0A022RSW6, A0A022RYP1, A0A022S0P8
Cytosolic large ribosomal subunit: A0A022PT69, A0A022PY00, A0A022Q037, A0A022Q0S1, A0A022Q456, A0A022Q6A2, A0A022Q7Z6, A0A022Q8I0, A0A022QCQ2, A0A022QFA1, A0A022QHY7, A0A022QJ51, A0A022QQS0, A0A022QX85, A0A022QXZ4, A0A022R3L9, A0A022R8X8, A0A022RED6, A0A022RLN0, A0A022RMQ7, A0A022RMU7, A0A022RQ57, A0A022RQX3, A0A022RU32, A0A022RW76, A0A022RXV7, A0A022S3I0
Transcription elongation factor complex: A0A022PPS2, A0A022PSZ6, A0A022PYU2, A0A022Q8M1, A0A022Q9U2, A0A022QK55, A0A022QL36, A0A022QN95, A0A022QT24, A0A022QZ83, A0A022R208, A0A022R5L2, A0A022R6D2, A0A022R6S3, A0A022R7K1, A0A022RAJ5, A0A022RHH8, A0A022RHH9, A0A022RHM2, A0A022RNC9, A0A022RNY3, A0A022RSW6, A0A022RYP1, A0A022S0P8
Transcription elongation factor complex: A0A022PPS2, A0A022PYU2, A0A022Q8M1, A0A022Q9U2, A0A022QK55, A0A022QL36, A0A022R208, A0A022R5L2, A0A022R6S3, A0A022R7K1, A0A022RHM2, A0A022RNY3, A0A022RSW6, A0A022S0P8
Cdc73/Paf1 complex: A0A022Q8M1, A0A022QK55, A0A022QL36, A0A022RNY3, A0A022S0P8
FACT complex, and HHH domain 9: A0A022PYU2, A0A022Q9U2, A0A022R208, A0A022R7K1, A0A022RSW6
Elongin complex, and Nuclear cyclin-dependent protein kinase holoenzyme complex: A0A022QT24, A0A022QZ83, A0A022R6D2, A0A022RNC9, A0A022RYP1
Cytosolic large ribosomal subunit: A0A022PT69, A0A022PY00, A0A022Q037, A0A022Q0S1, A0A022Q456, A0A022Q6A2, A0A022Q7Z6, A0A022Q8I0, A0A022QCQ2, A0A022QFA1, A0A022QHY7, A0A022QX85, A0A022QXZ4, A0A022R3L9, A0A022RED6, A0A022RLN0, A0A022RMU7, A0A022RQ57, A0A022RQX3, A0A022RU32, A0A022RXV7, A0A022S3I0
mRNA cap binding complex, and RNA Pol II CTD phosphorylation and interaction with CE: A0A022PUZ6, A0A022Q6B4, A0A022Q7H9, A0A022QJ29, A0A022R023, A0A022RDB8
Cytosolic large ribosomal subunit: A0A022PT69, A0A022PY00, A0A022Q037, A0A022Q0S1, A0A022Q456, A0A022Q6A2, A0A022Q7Z6, A0A022QFA1, A0A022QHY7, A0A022QX85, A0A022QXZ4, A0A022R3L9, A0A022RED6, A0A022RLN0, A0A022RMU7, A0A022RQX3, A0A022S3I0
Mixed, incl. ATP-dependent chromatin remodeler activity, and NuA4 histone acetyltransferase complex: A0A022PPS1, A0A022PQL4, A0A022PRF0, A0A022PST1, A0A022PVH7, A0A022PW95, A0A022PWQ7, A0A022PYC9, A0A022Q0Y8, A0A022Q199, A0A022Q2M0, A0A022Q5X6, A0A022Q6Y8, A0A022Q7L6, A0A022Q9A5, A0A022QGN0, A0A022QGZ3, A0A022QQF7, A0A022QSI3, A0A022QV23, A0A022QXY3, A0A022QYI5, A0A022QYP3, A0A022R005, A0A022R159, A0A022R1M1, A0A022R2D8, A0A022R4G0, A0A022R5X6, A0A022R6L6, A0A022R763, A0A022R799, A0A022R870, A0A022R882, A0A022R9M9, A0A022RCA9, A0A022RCE5, A0A022RDK7, A0A022RE03, A0A022RE21, A0A022RED0, A0A022REV9, A0A022RHG2, A0A022RIC1, A0A022RJF5, A0A022RJK3, A0A022RLF9, A0A022RLI8, A0A022RLU8, A0A022RLV7, A0A022RT14, A0A022RUE0, A0A022RUQ4, A0A022RUY5, A0A022RVC9, A0A022RXU5, A0A022RYT3, A0A022S1V7, A0A022S2A3, A0A022S4F8
Mixed, incl. SNF2, N-terminal, and High mobility group: A0A022PRF0, A0A022PVH7, A0A022PW95, A0A022PWQ7, A0A022Q0Y8, A0A022Q2M0, A0A022Q5X6, A0A022QGN0, A0A022QQF7, A0A022QV23, A0A022QXY3, A0A022QYI5, A0A022QYP3, A0A022R159, A0A022R2D8, A0A022R4G0, A0A022R6L6, A0A022R799, A0A022R870, A0A022R882, A0A022R9M9, A0A022RCA9, A0A022RDK7, A0A022RE03, A0A022RE21, A0A022RED0, A0A022REV9, A0A022RHG2, A0A022RJF5, A0A022RJK3, A0A022RLI8, A0A022RLV7, A0A022RT14, A0A022RUE0, A0A022RUY5, A0A022RVC9, A0A022RYT3
Mixed, incl. Ino80 complex, and Chromatin modification-related protein EAF1A/B: A0A022PRF0, A0A022PVH7, A0A022PWQ7, A0A022Q0Y8, A0A022Q2M0, A0A022Q5X6, A0A022QGN0, A0A022QV23, A0A022QXY3, A0A022QYI5, A0A022R159, A0A022R4G0, A0A022R799, A0A022R870, A0A022R882, A0A022RED0, A0A022RHG2, A0A022RJK3, A0A022RLI8, A0A022RUE0, A0A022RVC9
Ino80 complex, and Chromatin modification-related protein EAF1A/B: A0A022PRF0, A0A022PVH7, A0A022PWQ7, A0A022Q2M0, A0A022QGN0, A0A022QV23, A0A022QYI5, A0A022R4G0, A0A022R870, A0A022R882, A0A022RED0, A0A022RHG2, A0A022RJK3, A0A022RLI8, A0A022RUE0
Ino80 complex, and Actin: A0A022PRF0, A0A022PVH7, A0A022PWQ7, A0A022Q2M0, A0A022QV23, A0A022QYI5, A0A022R4G0, A0A022R882, A0A022RED0, A0A022RUE0
Ino80 complex, and Actin: A0A022PWQ7, A0A022Q2M0, A0A022QYI5, A0A022RED0, A0A022RUE0
Mixed, incl. Ribosomal protein L18e/L15P, and Ribosomal protein L36e: A0A022PT69, A0A022PY00, A0A022Q037, A0A022Q0S1, A0A022Q456, A0A022Q6A2, A0A022QFA1, A0A022QHY7, A0A022QXZ4, A0A022R3L9, A0A022RMU7, A0A022RQX3
SNF2 domain-containing protein CLSY/DRD1, and SNF2, N-terminal: A0A022PW95, A0A022QQF7, A0A022QYP3, A0A022R9M9, A0A022RCA9, A0A022RDK7, A0A022RE03, A0A022RE21, A0A022RJF5, A0A022RLV7, A0A022RT14, A0A022RYT3
SNF2 domain-containing protein CLSY/DRD1, and DNA translocase activity: A0A022PW95, A0A022RCA9, A0A022RDK7, A0A022RE21, A0A022RLV7
NuA4 histone acetyltransferase complex, and Histone exchange: A0A022PPS1, A0A022PST1, A0A022PYC9, A0A022Q199, A0A022Q6Y8, A0A022Q7L6, A0A022QSI3, A0A022R5X6, A0A022R763, A0A022RCE5, A0A022RIC1, A0A022RLF9, A0A022RLU8, A0A022RXU5, A0A022S1V7, A0A022S2A3, A0A022S4F8
Mixed, incl. MRG domain, and Acetyltransferase activator activity: A0A022Q7L6, A0A022QSI3, A0A022R763, A0A022RLF9, A0A022S2A3
Mixed, incl. Ribosomal protein L36e, and Ribosomal protein L13e: A0A022PT69, A0A022PY00, A0A022Q037, A0A022Q456, A0A022QXZ4, A0A022RMU7, A0A022RQX3
Swr1 complex: A0A022PST1, A0A022PYC9, A0A022Q6Y8, A0A022RXU5, A0A022S4F8
Mixed, incl. Cul4-RING E3 ubiquitin ligase complex, and DNA Damage Recognition in GG-NER: A0A022PNR5, A0A022PTM0, A0A022PUD8, A0A022PVZ8, A0A022PXB1, A0A022PY42, A0A022PYR0, A0A022PZX6, A0A022Q3S6, A0A022Q673, A0A022QAE1, A0A022QAL9, A0A022QIR4, A0A022QJ33, A0A022QKB1, A0A022QMQ6, A0A022QPR1, A0A022QPZ7, A0A022QUB5, A0A022QUI7, A0A022QWI0, A0A022QZA6, A0A022R1K8, A0A022R1U5, A0A022R7Y9, A0A022R7Z1, A0A022RB03, A0A022REG8, A0A022REV6, A0A022RFT5, A0A022RGJ7, A0A022RH92, A0A022RHF5, A0A022RNB7, A0A022RSK7, A0A022RTR2, A0A022RU91, A0A022RVS9, A0A022RYE9, A0A022S007, A0A022S078, A0A022S0H4, A0A022S1I6, A0A022S369
Mixed, incl. Cul4A-RING E3 ubiquitin ligase complex, and DNA Damage Recognition in GG-NER: A0A022PNR5, A0A022PTM0, A0A022PUD8, A0A022PVZ8, A0A022PXB1, A0A022PY42, A0A022PYR0, A0A022PZX6, A0A022Q3S6, A0A022Q673, A0A022QAE1, A0A022QAL9, A0A022QIR4, A0A022QMQ6, A0A022QPR1, A0A022QPZ7, A0A022QUB5, A0A022QWI0, A0A022QZA6, A0A022R1K8, A0A022R1U5, A0A022R7Y9, A0A022R7Z1, A0A022REG8, A0A022RFT5, A0A022RGJ7, A0A022RH92, A0A022RNB7, A0A022RSK7, A0A022RTR2, A0A022RU91, A0A022RVS9, A0A022S007, A0A022S078, A0A022S0H4, A0A022S1I6, A0A022S369
Mixed, incl. Sulfite exporter TauE/SafE, and DDB1- and CUL4-associated factor 8-like: A0A022PTM0, A0A022PVZ8, A0A022PXB1, A0A022PY42, A0A022PYR0, A0A022PZX6, A0A022Q673, A0A022QPR1, A0A022QZA6, A0A022R1K8, A0A022R1U5, A0A022R7Y9, A0A022REG8, A0A022RGJ7, A0A022RNB7, A0A022RSK7, A0A022RU91, A0A022RVS9, A0A022S078, A0A022S1I6, A0A022S369
Mixed, incl. Sulfite exporter TauE/SafE, and WHIM2 domain: A0A022PVZ8, A0A022PYR0, A0A022PZX6, A0A022Q673, A0A022QZA6, A0A022R1K8, A0A022R1U5, A0A022REG8, A0A022RNB7, A0A022RSK7, A0A022RU91, A0A022RVS9, A0A022S1I6
Sulfite exporter TauE/SafE, and WHIM2 domain: A0A022PVZ8, A0A022PYR0, A0A022PZX6, A0A022QZA6, A0A022R1K8, A0A022REG8, A0A022RNB7, A0A022RU91
Mixed, incl. SAP domain superfamily, and Cul4A-RING E3 ubiquitin ligase complex: A0A022Q673, A0A022R1U5, A0A022RSK7, A0A022RVS9, A0A022S1I6
DDB1- and CUL4-associated factor 8-like, and DNA damage-binding protein 2: A0A022PTM0, A0A022PY42, A0A022R7Y9, A0A022RGJ7, A0A022S078
Mixed, incl. Transcription-coupled nucleotide-excision repair, and SLIDE domain: A0A022PNR5, A0A022PUD8, A0A022Q3S6, A0A022QAE1, A0A022QAL9, A0A022QIR4, A0A022QMQ6, A0A022QPZ7, A0A022QUB5, A0A022QWI0, A0A022R7Z1, A0A022RFT5, A0A022RH92, A0A022RTR2, A0A022S007, A0A022S0H4
Transcription-coupled nucleotide-excision repair, and ARC6, IMS domain: A0A022PNR5, A0A022PUD8, A0A022Q3S6, A0A022QWI0, A0A022R7Z1, A0A022RH92
